Organism: Marinobacter fuscus. Proteins placed by automatic annotation (unreviewed entries).

Sub-pathway: sn-glycerol 3-phosphate from glycerol
Step 1 of 1: glycerol kinase (EC 2.7.1.30). Genes: glpK (C7H09_06740, A0A2T1KKG2)
  glycerol + ATP = sn-glycerol 3-phosphate + ADP + H(+) [RHEA:21644]

Pathway: glycerol degradation via glycerol kinase pathway (polyol metabolism) in Marinobacter fuscus.
